Lipid and atherosclerosis - Canis lupus familiaris (dog)
KEGG pathway cfa05417
Organism: Canis lupus familiaris (dog) (Eukaryotes > Animals > Mammals > Carnivora)
Derived from the reference map by orthology, which does not show that the pathway is active here.
Class: Human Diseases > Cardiovascular disease

Atherosclerosis is a chronic inflammatory disease marked by a narrowing of the arteries from lipid-rich plaques present within the walls of arterial blood vessels. It represents the root cause of the majority of cardiovascular diseases (CVDs) and their complications, including conditions such as coronary artery disease, myocardial infarction and stroke.  An elevated level of low density lipoprotein (LDL) cholesterol constitutes a major risk factor for genesis of atherosclerosis. LDL can accumulate within the blood vessel wall and undergo modification by oxidation. Oxidized LDL (oxLDL) leads to endothelial dysfunction leading to expression of adhesion molecules and recruitment of monocyte in subendothelial space. The monocytes proliferate, differentiate into macrophages, and take up the lipoproteins, forming cholesterol-engorged "foam cells." With the time, the foam cells die, leaving a 'necrotic core' of crystalline cholesterol and cell debris. Smooth muscle cells proliferate and migrate into the region, laying down a protective cap over the lesion. Lectin-like oxidized low-density lipoprotein receptor-1 (LOX-1), which mediates the recognition and internalization of oxLDL, is involved in all of these events critical in the pathogenesis of atherosclerosis.

## Interactions and regulation (reference wiring, genes placed by orthology)
[Protein]-N(epsilon)-(carboxymethyl)lysine/[Protein]-N(epsilon)-(carboxyethyl)lysine/[Protein]-pyrraline activates OLR1 and AGER.
AGER indirectly activates Hydrogen peroxide/Superoxide.
AGER indirectly activates the complex of RAC1 + CYBB + CYBA + NCF1 + NCF2 + NCF4.
The complex of RAC1 + CYBB + CYBA + NCF1 + NCF2 + NCF4 activates Hydrogen peroxide/Superoxide.
Hydrogen peroxide/Superoxide indirectly activates SRC.
SRC activates RAC1, CDC42/119866928 [CDC42] and HRAS/KRAS/NRAS.
SRC indirectly activates JAK2.
JAK2 activates STAT3 by phosphorylation.
HRAS/KRAS/NRAS activates MAPK3/MAPK1 and MAPK14 group (MAPK14, MAPK11, MAPK12, MAPK13).
MAPK14 group indirectly activates NFKB1/RELA.
NFKB1/RELA represses expression of NOS3 and BCL2.
NFKB1/RELA activates SELE, SELP, ICAM1, VCAM1, CCL2, CXCL8, MMP1/MMP3/MMP9, FAS, IL1B, IL6 and TNF.
MAPK3/MAPK1 indirectly activates NFKB1/RELA.
CDC42/119866928 [CDC42] activates MAP2K4/MAP2K7 and MAP2K3/MAP2K6.
MAP2K3/MAP2K6 activates MAPK14 group by phosphorylation.
MAP2K4/MAP2K7 activates MAPK9/MAPK8/MAPK10 by phosphorylation.
MAPK9/MAPK8/MAPK10 activates FOS/JUN by phosphorylation.
FOS/JUN induces expression of CCL2, ICAM1 and CXCL8.
RAC1 activates MAP2K4/MAP2K7 and MAP2K3/MAP2K6.
OLR1 activates ROCK2.
OLR1 binds ARHGEF1.
OLR1 indirectly activates MAPK9/MAPK8/MAPK10, PRKCG/PRKCB/PRKCA and the complex of RAC1 + CYBB + CYBA + NCF1 + NCF2 + NCF4.
ARHGEF1 activates MMP1 and RHOA.
MMP1 activates RHOA.
RHOA activates ROCK2.
ROCK2 inhibits NOS3 by phosphorylation.
PRKCG/PRKCB/PRKCA indirectly activates POU2F2/POU2F1/POU2F3.
POU2F2/POU2F1/POU2F3 induces expression of OLR1, CD40 and CD40LG.
POU2F2/POU2F1/POU2F3 represses expression of CYP1A1/CYP2J2.
MAPK9/MAPK8/MAPK10 indirectly inhibits SOD2.
PIK3CB group (PIK3CB, PIK3CG, PIK3CA, PIK3CD, PIK3R1, PIK3R2, PIK3R5, 100856339 [PIK3R1_2_3]) activates Phosphatidylinositol-3,4,5-trisphosphate.
Phosphatidylinositol-3,4,5-trisphosphate activates AKT3/AKT2/AKT1.
AKT3/AKT2/AKT1 activates BCL2L1 and BCL2.
AKT3/AKT2/AKT1 activates NOS3 by phosphorylation.
AKT3/AKT2/AKT1 inhibits BAX and BAD by phosphorylation.
HSPD1 group (HSPD1, HSPA1A, HSPA8, HSPA2, HSPA4, HSP90AB1, HSP90AA1, HSP90B1, 119873859 [HSPA1_6_8], 474850 [HSPA1_6_8], 607182 [HSPA1_6_8], 100687242 [HSP90A]) activates TLR2.
TLR2 activates the complex of MYD88 + TIRAP.
NCF1 indirectly activates Hydrogen peroxide/Superoxide.
LBP/102156842 [LBP] binds CD14.
CD14 activates TLR4.
TLR4 activates the complex of MYD88 + TIRAP and TICAM2.
TICAM2 activates TICAM1.
TICAM1 activates the complex of TRAF3 + MIB2/MIB1.
The complex of TRAF3 + MIB2/MIB1 activates TANK.
TANK activates the complex of TBK1 + IKBKE.
The complex of TBK1 + IKBKE activates IRF7 and IRF3 by phosphorylation.
IRF7 induces expression of IFNA5 group (IFNA5, IFNA6, IFNA7, IFNA8, IFNB1, 100682977 [IFNA], 100683045 [IFNA], 100683567 [IFNA], 100685213 [IFNA], 100686162 [IFNA], 100688005 [IFNA], 100688084 [IFNA], 611406 [IFNA]).
IRF3 induces expression of IFNA5 group.
LY96 binds TLR4.
MYD88 activates the complex of IRAK1 + TRAF6 + IRAK4.
TRAF6 activates the complex of MAP3K7 + TAB1 + TAB2.
MAP3K7 activates CHUK/IKBKB, MAP2K3/MAP2K6 and MAP2K4/MAP2K7 by phosphorylation.
CHUK/IKBKB phosphorylates NFKBIA.
NFKB1/RELA induces expression of SELE, SELP, ICAM1, VCAM1, CCL2, CXCL8, MMP1/MMP3/MMP9, FAS, IL1B, IL6 and TNF.
CD36 binds LYN.
LYN activates PTK2 and VAV3/VAV1/VAV2.
VAV3/VAV1/VAV2 activates RAC1.
RAC1 activates the complex of CYBB + CYBA + NCF1 + NCF2 + NCF4.
The complex of PPARG + RXRA/RXRB/RXRG induces expression of CD36 and PPARG.
TLR2/TLR4/TLR6 activates the complex of MYD88 + TIRAP.
TLR2/TLR4/TLR6 indirectly activates MAPK3/MAPK1.
MAPK3/MAPK1 indirectly activates RAP1A/RAP1B.
RAP1A/RAP1B activates RAC1.
OLR1 indirectly activates the complex of CYBB + CYBA + NCF1 + NCF2 + NCF4.
CYBA activates Hydrogen peroxide/Superoxide.
Hydrogen peroxide/Superoxide indirectly activates NFKB1/RELA.
NFKB1/RELA induces expression of CCL5, CCL3/480600 [CCL3]/480601 [CCL3], 119874472 [CXCL1_2_3]/119876918 [CXCL1_2_3], IL12A/IL12B, NLRP3, IL18 and OLR1.
MYD88 activates the complex of IRAK1 + TRAF6 + IRAK4.
Calcium cation activates CAMK2B group (CAMK2B, CAMK2G, CAMK2D, CAMK2A).
CAMK2B group indirectly activates Hydrogen peroxide.
TRAF6 activates the complex of MAP3K7 + TAB1 + TAB2.
The complex of MAP3K7 + TAB1 + TAB2 activates CHUK/IKBKB by phosphorylation.
NFKBIA dissociates from NFKB1/RELA.
HSPA5 inhibits ATF6, EIF2AK3 and ERN1.
ERN1 activates TRAF2.
TRAF2 activates MAP3K7, MAP3K5 and XBP1.
MAP3K5 activates MAPK9/MAPK8/MAPK10 by phosphorylation.
MAP3K7 indirectly activates NFKB1/RELA.
EIF2AK3 activates EIF2S1.
EIF2S1 activates ATF4.
ATF4 induces expression of DDIT3.
DDIT3 induces expression of ERO1A.
ERO1A indirectly activates ITPR1.
NLRP3 binds PYCARD.
TNFSF10 activates 100688321 [TNFRSF10A_B].
100688321 [TNFRSF10A_B] indirectly activates CASP8.
CASP8 activates BID, CASP6, CASP3 and CASP7.
VLDLR activates PIK3CB group.
Phosphatidylinositol-3,4,5-trisphosphate activates PDPK1 and PLCB2 group (PLCB2, PLCB3, PLCB4, PLCB1, PLCG1).
PLCB2 group activates D-myo-Inositol 1,4,5-trisphosphate.
PDPK1 activates AKT3/AKT2/AKT1.
AKT3/AKT2/AKT1 inhibits GSK3B by phosphorylation.
GSK3B inhibits NFATC1/NFATC2/NFATC3 by phosphorylation.
Calcium cation binds CALM2 group (CALM2, CALM3, CALML4, CALM1, CALML5, CALML6, 102153034 [CALM]).
CALM2 group activates PPP3CA group (PPP3CA, PPP3CB, PPP3CC, PPP3R2, PPP3R1).
PPP3CA group activates NFATC1/NFATC2/NFATC3 by dephosphorylation.
TNF activates TNFRSF1A.
TNFRSF1A indirectly activates CASP8.
FASLG activates FAS.
FAS indirectly activates CASP8.
OLR1 indirectly inhibits BCL2.
OLR1 indirectly induces expression of BAX.
BCL2 inhibits BAX.
CYCS/100689004 [CYC] activates CASP9.
CYCS/100689004 [CYC] binds APAF1.
CASP9 activates CASP6, CASP3 and CASP7.

## Genes
PIK3CB (477085): phosphatidylinositol 4,5-bisphosphate 3-kinase catalytic subunit beta isoform [K00922; EC 2.7.1.153]
PIK3CG (483266): phosphatidylinositol 4,5-bisphosphate 3-kinase catalytic subunit gamma isoform isoform X2 [K00922; EC 2.7.1.153]
PIK3CA (488084): phosphatidylinositol 4,5-bisphosphate 3-kinase catalytic subunit alpha isoform [K00922; EC 2.7.1.153]
PIK3CD (489644): phosphatidylinositol 4,5-bisphosphate 3-kinase catalytic subunit delta isoform isoform X3 [K00922; EC 2.7.1.153]
PLCG1 (485874): 1-phosphatidylinositol 4,5-bisphosphate phosphodiesterase gamma-1 isoform X1 [K01116; EC 3.1.4.11]
MMP1 (489428): interstitial collagenase [K01388; EC 3.4.24.7]
MMP3 (403445): stromelysin-1 precursor [K01394; EC 3.4.24.17]
MMP9 (403885): matrix metalloproteinase-9 precursor [K01403; EC 3.4.24.35]
APAF1 (482620): apoptotic protease-activating factor 1 isoform X1 [K02084]
BAD (483763): bcl2-associated agonist of cell death [K02158]
BAX (403523): apoptosis regulator BAX [K02159]
BCL2 (403416): apoptosis regulator Bcl-2 [K02161]
102153034: calmodulin-like protein 3 [K02183]
CALM2 (474584): calmodulin-2 [K02183]
CALM3 (476428): calmodulin-3 isoform X2 [K02183]
CALML4 (478351): calmodulin-like protein 4 isoform X2 [K02183]
CALM1 (480416): calmodulin-1 [K02183]
CALML5 (487146): calmodulin-like protein 5 [K02183]
CALML6 (607269): calmodulin-like protein 6 isoform X1 [K02183]
CASP3 (403567): caspase-3 isoform X2 [K02187; EC 3.4.22.56]
NFKB1 (442859): nuclear factor NF-kappa-B p105 subunit [K02580]
100856339: phosphatidylinositol 3-kinase regulatory subunit gamma isoform X1 [K02649]
PIK3R1 (487235): phosphatidylinositol 3-kinase regulatory subunit alpha isoform X1 [K02649]
PIK3R2 (609956): phosphatidylinositol 3-kinase regulatory subunit beta [K02649]
PIK3R5 (612805): phosphoinositide 3-kinase regulatory subunit 5 isoform X1 [K02649]
PRKCG (484316): protein kinase C, gamma [K02677; EC 2.7.11.13]
PRKCB (489968): protein kinase C beta type isoform X1 [K02677; EC 2.7.11.13]
PRKCA (490904): protein kinase C alpha type isoform X1 [K02677; EC 2.7.11.13]
HRAS (403735): GTPase HRas isoform 1 [K02833]
GSK3B (478575): glycogen synthase kinase-3 beta isoform X13 [K03083; EC 2.7.11.26]
TNF (403922): tumor necrosis factor [K03156]
TNFRSF1A (403634): tumor necrosis factor receptor superfamily member 1A isoform X5 [K03158]
CD40 (403469): tumor necrosis factor receptor superfamily member 5 precursor [K03160]
CD40LG (403468): CD40 ligand [K03161]
TRAF2 (480673): TNF receptor-associated factor 2 isoform X2 [K03173; EC 2.3.2.27]
TRAF3 (490867): TNF receptor-associated factor 3 [K03174]
TRAF6 (100688110): TNF receptor-associated factor 6 [K03175; EC 2.3.2.27]
EIF2S1 (480361): eukaryotic translation initiation factor 2 subunit 1 [K03237]
119873859: LOW QUALITY PROTEIN: heat shock cognate 71 kDa protein-like isoform X2 [K03283]
HSPA1A (403612): heat shock 70 kDa protein 1 [K03283]
474850: heat shock 70 kDa protein 1-like isoform X1 [K03283]
HSPA8 (479406): heat shock cognate 71 kDa protein [K03283]
HSPA2 (480355): heat shock 70kDa protein 2 [K03283, K26598]
607182: heat shock cognate 71 kDa protein-like [K03283]
HSPD1 (478854): 60 kDa heat shock protein, mitochondrial [K04077; EC 5.6.1.7]
100687242: LOW QUALITY PROTEIN: heat shock protein HSP 90-beta-like [K04079]
HSP90AB1 (474919): heat shock protein HSP 90-beta [K04079]
HSP90AA1 (480438): heat shock protein HSP 90-alpha [K04079]
PPP3CA (403486): serine/threonine-protein phosphatase 2B catalytic subunit alpha isoform [K04348; EC 3.1.3.16]
PPP3CB (479248): serine/threonine-protein phosphatase 2B catalytic subunit beta isoform isoform X1 [K04348; EC 3.1.3.16]
PPP3CC (609027): serine/threonine-protein phosphatase 2B catalytic subunit gamma isoform isoform X3 [K04348; EC 3.1.3.16]
RAP1A (483225): ras-related protein Rap-1A isoform X1 [K04353]
MAPK3 (100855877): mitogen-activated protein kinase 3 [K04371; EC 2.7.11.24]
MAPK1 (477575): mitogen-activated protein kinase 1 [K04371; EC 2.7.11.24]
MAPK3 (479790): mitogen-activated protein kinase 3 [K04371; EC 2.7.11.24]
ATF4 (474503): cyclic AMP-dependent transcription factor ATF-4 [K04374]
FOS (490792): proto-oncogene c-Fos [K04379]
FASLG (442968): tumor necrosis factor ligand superfamily member 6 [K04389]
FAS (486469): tumor necrosis factor receptor superfamily member 6 isoform X2 [K04390]
CD14 (607076): monocyte differentiation antigen CD14 [K04391]
RAC1 (403955): ras-related C3 botulinum toxin substrate 1 precursor [K04392]
CDC42 (119863888): cell division control protein 42 homolog isoform X1 [K04393]
119866928: cell division control protein 42 homolog [K04393]
CDC42 (403934): cell division cycle 42 (GTP binding protein, 25kDa) [K04393]
CASP6 (487899): caspase-6 isoform X1 [K04396; EC 3.4.22.59]
CASP7 (486896): caspase-7 isoform X1 [K04397; EC 3.4.22.60]
CASP8 (488473): caspase-8 [K04398; EC 3.4.22.61]
CASP9 (487432): caspase-9 [K04399; EC 3.4.22.62]
TAB1 (481245): TGF-beta-activated kinase 1 and MAP3K7-binding protein 1 isoform X1 [K04403]
TAB2 (484028): TGF-beta-activated kinase 1 and MAP3K7-binding protein 2 isoform X2 [K04404]
MAP3K5 (476215): mitogen-activated protein kinase kinase kinase 5 [K04426; EC 2.7.11.25]
MAP3K7 (102156745): mitogen-activated protein kinase kinase kinase 7 isoform X1 [K04427; EC 2.7.11.25]
MAP2K4 (489508): dual specificity mitogen-activated protein kinase kinase 4 isoform X1 [K04430; EC 2.7.12.2]
MAP2K7 (485004): dual specificity mitogen-activated protein kinase kinase 7 isoform X1 [K04431; EC 2.7.12.2]
MAP2K3 (489547): dual specificity mitogen-activated protein kinase kinase 3 [K04432; EC 2.7.12.2]
MAP2K6 (480454): dual specificity mitogen-activated protein kinase kinase 6 isoform X1 [K04433; EC 2.7.12.2]
MAPK9 (474652): mitogen-activated protein kinase 9 isoform X4 [K04440; EC 2.7.11.24]
MAPK8 (477746): mitogen-activated protein kinase 8 isoform X1 [K04440; EC 2.7.11.24]
MAPK10 (478464): mitogen-activated protein kinase 10 isoform X1 [K04440; EC 2.7.11.24]
MAPK14 (403856): mitogen-activated protein kinase 14 [K04441; EC 2.7.11.24]
MAPK11 (607019): mitogen-activated protein kinase 11 isoform X2 [K04441; EC 2.7.11.24]
MAPK12 (607023): mitogen-activated protein kinase 12 isoform X1 [K04441; EC 2.7.11.24]
MAPK13 (612821): mitogen-activated protein kinase 13 [K04441; EC 2.7.11.24]
NFATC1 (483925): nuclear factor of activated T-cells, cytoplasmic 1 isoform X3 [K04446]
JAK2 (484185): tyrosine-protein kinase JAK2 isoform X13 [K04447; EC 2.7.10.2]
JUN (609429): transcription factor AP-1 [K04448]
TP53 (403869): cellular tumor antigen p53 [K04451]
DDIT3 (607439): DNA damage-inducible transcript 3 protein [K04452]
AKT3 (442964): RAC-gamma serine/threonine-protein kinase isoform X8 [K04456; EC 2.7.11.1]
AKT2 (449021): RAC-beta serine/threonine-protein kinase [K04456; EC 2.7.11.1]
AKT1 (490878): RAC-alpha serine/threonine-protein kinase [K04456; EC 2.7.11.1]
CHUK (477796): inhibitor of nuclear factor kappa-B kinase subunit alpha isoform X3 [K04467; EC 2.7.11.10]
RHOA (403954): transforming protein RhoA [K04513]
CAMK2B (482687): calcium/calmodulin-dependent protein kinase type II subunit beta isoform X1 [K04515; EC 2.7.11.17]
CAMK2G (489050): calcium/calmodulin-dependent protein kinase type II subunit gamma isoform X1 [K04515; EC 2.7.11.17]
CAMK2D (610764): calcium/calmodulin-dependent protein kinase type II subunit delta isoform X2 [K04515; EC 2.7.11.17]
CAMK2A (612941): calcium/calmodulin-dependent protein kinase type II subunit alpha isoform X1 [K04515; EC 2.7.11.17]
IL1B (403974): interleukin-1 beta [K04519]
SOD2 (476258): superoxide dismutase [Mn], mitochondrial [K04564; EC 1.15.1.1]
BCL2L1 (403618): bcl-2-like protein 1 [K04570]
STAT3 (490967): signal transducer and activator of transcription 3 isoform X1 [K04692]
TNFSF10 (100174780): tumor necrosis factor ligand superfamily member 10 [K04721]
100688321: tumor necrosis factor receptor superfamily member 10A-like isoform X1 [K04722]
BID (100683675): BH3-interacting domain death agonist isoform X1 [K04726]
MYD88 (477024): myeloid differentiation primary response protein MyD88 [K04729]
IRAK1 (492247): interleukin-1 receptor-associated kinase 1 isoform X1 [K04730; EC 2.7.11.1]
IRAK4 (486601): interleukin-1 receptor-associated kinase 4 isoform X2 [K04733; EC 2.7.11.1]
NFKBIA (480291): NF-kappa-B inhibitor alpha [K04734]
RELA (483729): transcription factor p65 isoform X2 [K04735]
ITPR1 (476548): inositol 1,4,5-trisphosphate receptor type 1 isoform X1 [K04958]
102156842: lipopolysaccharide-binding protein-like isoform X4 [K05399]
LBP (485869): lipopolysaccharide-binding protein [K05399]
LY96 (610524): lymphocyte antigen 96 isoform X2 [K05400]
TIRAP (609544): toll/interleukin-1 receptor domain-containing adapter protein isoform X1 [K05403]
IL6 (403985): interleukin-6 precursor [K05405]
IL12A (403977): interleukin-12 subunit alpha precursor [K05406]
CCL3 (448787): C-C motif chemokine 3 precursor [K05408]
480600: c-C motif chemokine 3-like precursor [K05408]
480601: regakine-1-like [K05408]
TICAM2 (100533188): TIR domain-containing adapter molecule 2 [K05409]
TBK1 (481145): serine/threonine-protein kinase TBK1 isoform X2 [K05410; EC 2.7.11.10]
IRF3 (476412): interferon regulatory factor 3 isoform X2 [K05411]
100682977: interferon alpha-1/2 isoform X5 [K05414]
100683045: LOW QUALITY PROTEIN: interferon alpha-1/2 isoform X5 [K05414]
100683567: interferon alpha-1/2-like isoform X1 [K05414]
100685213: interferon alpha-1/2 [K05414]
100686162: interferon alpha-2-like [K05414]
100688005: interferon alpha-1/2 [K05414]
100688084: interferon alpha-1/2 isoform X1 [K05414]
IFNA5 (442934): interferon alpha-3 precursor [K05414]
IFNA6 (444848): interferon, alpha 6 [K05414]
IFNA7 (474181): interferon alpha-1/2 precursor [K05414]
IFNA8 (474182): interferon, alpha 8 [K05414]
611406: interferon alpha-1/2-like isoform X1 [K05414]
IFNB1 (481558): interferon beta precursor [K05415]
IL12B (403976): interleukin-12 subunit beta precursor [K05425]
IL18 (403796): interleukin-18 precursor [K05482]
119874472: growth-regulated protein homolog gamma-like isoform X4 [K05505]
119876918: growth-regulated protein homolog gamma-like isoform X3 [K05505]
NFE2L2 (478813): nuclear factor erythroid 2-related factor 2 isoform X3 [K05638]
ABCA1 (481651): phospholipid-transporting ATPase ABCA1 isoform X3 [K05641]
ABCG1 (487777): ATP-binding cassette sub-family G member 1 isoform X1 [K05679]
SRC (485864): proto-oncogene tyrosine-protein kinase Src isoform X1 [K05704; EC 2.7.10.2]
PTK2 (475108): focal adhesion kinase 1 isoform X14 [K05725; EC 2.7.10.2]
VAV3 (479921): guanine nucleotide exchange factor VAV3 isoform X1 [K05730]
VAV1 (485016): proto-oncogene vav isoform X2 [K05730]
VAV2 (608060): guanine nucleotide exchange factor VAV2 isoform X1 [K05730]
TICAM1 (611852): TIR domain-containing adapter molecule 1 isoform X5 [K05842]
LYN (477886): tyrosine-protein kinase Lyn isoform X2 [K05854; EC 2.7.10.2]
PLCB2 (100856190): 1-phosphatidylinositol 4,5-bisphosphate phosphodiesterase beta-2 isoform X1 [K05858; EC 3.1.4.11]
PLCB3 (476034): 1-phosphatidylinositol 4,5-bisphosphate phosphodiesterase beta-3 isoform X2 [K05858; EC 3.1.4.11]
PLCB4 (477160): 1-phosphatidylinositol 4,5-bisphosphate phosphodiesterase beta-4 isoform X1 [K05858; EC 3.1.4.11]
PLCB1 (485773): 1-phosphatidylinositol 4,5-bisphosphate phosphodiesterase beta-1 isoform X1 [K05858; EC 3.1.4.11]
CD36 (475931): platelet glycoprotein 4 [K06259]
PPP3R2 (610453): calcineurin subunit B type 2 isoform X5 [K06268]
PPP3R1 (612559): calcineurin subunit B type 1 isoform X2 [K06268]
PDPK1 (479875): 3-phosphoinositide-dependent protein kinase 1 isoform X3 [K06276; EC 2.7.11.1]
ICAM1 (403975): intercellular adhesion molecule 1 precursor [K06490]
SELE (403999): E-selectin precursor [K06494]
SELP (403994): P-selectin [K06496]
VCAM1 (403982): vascular cell adhesion protein 1 precursor [K06527]
IKBKB (482839): inhibitor of nuclear factor kappa-B kinase subunit beta isoform X1 [K07209; EC 2.7.11.10]
IKBKE (478950): inhibitor of nuclear factor kappa-B kinase subunit epsilon isoform X1 [K07211; EC 2.7.11.10]
CYP1A1 (100686778): cytochrome P450 1A1 [K07408; EC 1.14.14.1]
CYP2J2 (610195): cytochrome P450 2J2 [K07418; EC 1.14.14.1, 1.14.14.73, 1.14.14.74, 1.14.14.75]
KRAS (403871): GTPase KRas isoform X1 [K07827]
NRAS (403872): GTPase NRas [K07828]
RAP1B (608981): ras-related protein Rap-1b [K07836]
CYBA (489664): cytochrome b-245 alpha chain [K08009]
NCF2 (480036): neutrophil cytosol factor 2 [K08010]
NCF1 (607700): neutrophil cytosol factor 1 isoform X1 [K08011]
NCF4 (481277): neutrophil cytosol factor 4 isoform X2 [K08012]
RXRA (491278): retinoic acid receptor RXR-alpha isoform X1 [K08524]
RXRB (481735): retinoic acid receptor RXR-beta isoform X1 [K08525]
RXRG (478989): retinoic acid receptor RXR-gamma isoform X1 [K08526]
PPARG (403606): peroxisome proliferator-activated receptor gamma [K08530]
100689004: cytochrome c [K08738]
CYCS (475258): cytochrome c [K08738]
APOA1 (479427): apolipoprotein A-I [K08757]
APOA4 (489392): apolipoprotein A-IV [K08760]
OLR1 (486694): oxidized low-density lipoprotein receptor 1 [K08763]
ERN1 (610766): serine/threonine-protein kinase/endoribonuclease IRE1 isoform X6 [K08852; EC 2.7.11.1, 3.1.26.-]
EIF2AK3 (475756): eukaryotic translation initiation factor 2-alpha kinase 3 isoform X2 [K08860; EC 2.7.11.1]
XBP1 (477532): LOW QUALITY PROTEIN: X-box-binding protein 1 [K09027]
ATF6 (488660): cyclic AMP-dependent transcription factor ATF-6 alpha isoform X1 [K09054]
POU2F2 (484478): POU domain, class 2, transcription factor 2 isoform X8 [K09364]
POU2F1 (490360): POU domain, class 2, transcription factor 1 isoform X1 [K09364]
POU2F3 (610476): POU domain, class 2, transcription factor 3 isoform X1 [K09364]
IRF7 (119864198): interferon regulatory factor 7 isoform X1 [K09447]
HSP90B1 (404019): endoplasmin precursor [K09487]
HSPA4 (474680): heat shock 70 kDa protein 4 [K09489]
HSPA5 (480726): endoplasmic reticulum chaperone BiP [K09490; EC 5.6.1.10]
CXCL8 (403850): interleukin-8 precursor [K10030]
TLR2 (448807): toll-like receptor 2 precursor [K10159]
TLR4 (403417): toll-like receptor 4 precursor [K10160]
TLR6 (111089957): toll-like receptor 6 isoform X1 [K10169]
MIB2 (479566): E3 ubiquitin-protein ligase MIB2 isoform X2 [K10645; EC 2.3.2.27]
MIB1 (490521): E3 ubiquitin-protein ligase MIB1 [K10645; EC 2.3.2.27]
ERO1A (490691): ERO1-like protein alpha [K10950; EC 1.8.4.-]
ARHGEF1 (100856354): rho guanine nucleotide exchange factor 1 isoform X4 [K12330]
LDLR (100683160): low-density lipoprotein receptor [K12473]
CCL5 (403522): C-C motif chemokine 5 precursor [K12499]
TANK (608092): TRAF family member-associated NF-kappa-B activator [K12650]
PYCARD (100856347): apoptosis-associated speck-like protein containing a CARD [K12799]
NLRP3 (490576): NACHT, LRR and PYD domains-containing protein 3 isoform X2 [K12800]
NOS3 (403784): nitric oxide synthase, endothelial [K13242; EC 1.14.13.39]
APOB (475680): apolipoprotein B-100 isoform X1 [K14462]
CCL2 (403981): C-C motif chemokine 2 precursor [K14624]
NFATC2 (485930): nuclear factor of activated T-cells, cytoplasmic 2 isoform X1 [K17332]
NFATC3 (479678): nuclear factor of activated T-cells, cytoplasmic 3 isoform X1 [K17333]
ROCK2 (482970): rho-associated protein kinase 2 isoform X1 [K17388; EC 2.7.11.39]
AGER (403168): receptor for advanced glycosylation end products [K19722]
VLDLR (476336): very low-density lipoprotein receptor precursor [K20053]
CYBB (491825): cytochrome b-245, beta polypeptide [K21421; EC 1.-.-.-]
